Organism: Solanum tuberosum
Source: MapMan bin assignment (Mercator4 v7, UniTato)

1 (5):
Soltu.DM.02G021340, Soltu.DM.05G023970, Soltu.DM.05G023980, Soltu.DM.09G003840, Soltu.DM.09G003930

Double-strand break transducer kinase (1):
Soltu.DM.03G026820

MapMan bin: DNA damage response > DNA damage sensing and signalling > ATM pathway
Identifier: 13.1.1
Parent bin: DNA damage response > DNA damage sensing and signalling
Child terms with annotated genes: 13 > 1 > 1 > 1 (5); DNA damage response > DNA damage sensing and signalling > ATM pathway > DNA double-strand break transducer kinase *(ATM) (1)
